Organism: Populus trichocarpa
Source: MapMan bin assignment (PLAZA 5.0)

Genes assigned to this bin (5):
LOC18094907, LOC18107098, LOC7461640, LOC7463188, LOC7469117

MapMan bin: Amino acid metabolism > biosynthesis > serine family > glycine > serine hydroxymethyltransferase (SHM)
Identifier: 4.1.4.3.1
Parent bin: Amino acid metabolism > biosynthesis > serine family > glycine
